Organism: Halopiger xanaduensis SH-6. Proteins placed by automatic annotation (unreviewed entries).

Sub-pathway: D-glyceraldehyde 3-phosphate and glycerone phosphate from D-glucose
Step 2 of 4: glucose-6-phosphate isomerase (EC 5.3.1.9). Genes: pgi (Halxa_3624, F8DAZ2)
  alpha-D-glucose 6-phosphate = beta-D-fructose 6-phosphate [RHEA:11816]

Sub-pathway: D-glyceraldehyde 3-phosphate from glycerone phosphate
Step 1 of 1: triose-phosphate isomerase (EC 5.3.1.1). Genes: tpiA (Halxa_2509, F8DBK2)
  D-glyceraldehyde 3-phosphate = dihydroxyacetone phosphate [RHEA:18585]

Sub-pathway: pyruvate from D-glyceraldehyde 3-phosphate
Step 1 of 5: glyceraldehyde-3-phosphate dehydrogenase (phosphorylating) (EC 1.2.1.12); glyceraldehyde-3-phosphate dehydrogenase (NAD(P)(+)) (phosphorylating) (EC 1.2.1.59). Genes: gap (Halxa_1641, F8D7I6)
  D-glyceraldehyde 3-phosphate + phosphate + NAD(+) = (2R)-3-phospho-glyceroyl phosphate + NADH + H(+) [RHEA:10300]
  D-glyceraldehyde 3-phosphate + phosphate + NADP(+) = (2R)-3-phospho-glyceroyl phosphate + NADPH + H(+) [RHEA:10296]
Step 2 of 5: phosphoglycerate kinase (EC 2.7.2.3). Genes: pgk (Halxa_1643, F8D421)
  (2R)-3-phosphoglycerate + ATP = (2R)-3-phospho-glyceroyl phosphate + ADP [RHEA:14801]
Step 3 of 5: phosphoglycerate mutase (2,3-diphosphoglycerate-dependent) (EC 5.4.2.11); phosphoglycerate mutase (2,3-diphosphoglycerate-independent) (EC 5.4.2.12). Genes: gpmI (Halxa_1912, F8D6F2)
  (2R)-2-phosphoglycerate = (2R)-3-phosphoglycerate [RHEA:15901]
Step 4 of 5: phosphopyruvate hydratase (EC 4.2.1.11). Genes: eno (Halxa_0735, F8D6C6)
  (2R)-2-phosphoglycerate = phosphoenolpyruvate + H2O [RHEA:10164]
Step 5 of 5: pyruvate kinase (EC 2.7.1.40). Genes: Halxa_3908 (F8D381)
  pyruvate + ATP = phosphoenolpyruvate + ADP + H(+) [RHEA:18157]

Pathway: glycolysis (carbohydrate degradation) in Halopiger xanaduensis SH-6.
